# Glutathione metabolism - Limosilactobacillus vaginalis
KEGG pathway lva00480
Organism: Limosilactobacillus vaginalis (Prokaryotes > Bacteria > Bacilli > Limosilactobacillus)
Projected from a reference pathway through KEGG orthologs, so not all of it need apply to this organism.
Class: Metabolism > Metabolism of other amino acids

Reactions:
L-Glutamate => gamma-L-Glutamyl-L-cysteine. ATP + L-Glutamate + L-Cysteine <=> ADP + Orthophosphate + gamma-L-Glutamyl-L-cysteine (R00894, EC 6.3.2.2). Catalysed by glutamate---cysteine ligase: LV515_00260, LV515_07140.
NADPH + Glutathione disulfide => NADP+ + Glutathione. 2 Glutathione + NADP+ <=> Glutathione disulfide + NADPH + H+ (R00115, EC 1.8.1.7). Catalysed by glutathione reductase (NADPH): LV515_07940.
Cys-Gly => Glycine + L-Cysteine. Cys-Gly + H2O <=> L-Cysteine + Glycine (R00899, EC 3.4.11.2). Catalysed by aminopeptidase N: LV515_04645.
R-S-Cysteinylglycine => S-Substituted L-cysteine + Glycine. R-S-Cysteinylglycine + H2O <=> S-Substituted L-cysteine + Glycine (R04951, EC 3.4.11.2). Catalysed by aminopeptidase N: LV515_04645.
NADP+ => NADPH. 6-Phospho-D-gluconate + NADP+ <=> D-Ribulose 5-phosphate + CO2 + NADPH + H+ (R01528, EC 1.1.1.44). Catalysed by 6-phosphogluconate dehydrogenase: gnd (LV515_02595), gndA (LV515_08690).
NADP+ => NADPH. beta-D-Glucose 6-phosphate + NADP+ <=> D-Glucono-1,5-lactone 6-phosphate + NADPH + H+ (R02736, EC 1.1.1.363, 1.1.1.49). Catalysed by glucose-6-phosphate 1-dehydrogenase: LV515_08685.
